A KEGG organism pathway
Organism: Mammaliicoccus stepanovicii (Prokaryotes > Bacteria > Bacilli > Mammaliicoccus)
The steps and any description are KEGG's general ones. This genome's genes are matched to them by orthology.

Reaction sequence 1 (genes listed for only part of it)
Step 1: Triacylglycerol => 1,2-Diacyl-sn-glycerol. Triacylglycerol + H2O <=> 1,2-Diacyl-sn-glycerol + Fatty acid (R02250, EC 3.1.1.3). Catalysed by triacylglycerol lipase: lipA_1 (SAMEA4384403_0510).
Step 2: 1,2-Diacyl-sn-glycerol => 1-Acylglycerol. 1,2-Diacyl-sn-glycerol + H2O <=> 1-Acylglycerol + Fatty acid (R02687, EC 3.1.1.3). Catalysed by triacylglycerol lipase: lipA_1.
Step 3: 1-Acylglycerol => Glycerol. Reaction R01351. No gene is listed for this step.

Further reactions
- 1-Acyl-sn-glycerol 3-phosphate => Phosphatidate. Phosphatidate + CoA <=> 1-Acyl-sn-glycerol 3-phosphate + Acyl-CoA (R02241, EC 2.3.1.51). Catalysed by 1-acyl-sn-glycerol-3-phosphate acyltransferase: plsC_1 (SAMEA4384403_1018), plsC_2 (SAMEA4384403_1350).
- Glycerol => sn-Glycerol 3-phosphate. ATP + Glycerol <=> ADP + sn-Glycerol 3-phosphate (R00847, EC 2.7.1.30). Catalysed by glycerol kinase: glpK (SAMEA4384403_1496).
- Acyl phosphate + sn-Glycerol 3-phosphate => 1-Acyl-sn-glycerol 3-phosphate. Acyl phosphate + sn-Glycerol 3-phosphate <=> 1-Acyl-sn-glycerol 3-phosphate + Orthophosphate (R12241, EC 2.3.1.275). Catalysed by acyl phosphate:glycerol-3-phosphate acyltransferase: plsY (SAMEA4384403_1435).
- 1,2-Diacyl-sn-glycerol => Phosphatidate. ATP + 1,2-Diacyl-sn-glycerol <=> ADP + Phosphatidate (R02240, EC 2.7.1.107). Catalysed by diacylglycerol kinase (ATP): dagK (SAMEA4384403_0796).
- 1,2-Diacyl-sn-glycerol => 3-D-Glucosyl-1,2-diacylglycerol. UDP-glucose + 1,2-Diacyl-sn-glycerol <=> UDP + 3-D-Glucosyl-1,2-diacylglycerol (R02689, EC 2.4.1.315). Catalysed by processive 1,2-diacylglycerol beta-glucosyltransferase: ugtP (SAMEA4384403_1842).
- 3-D-Glucosyl-1,2-diacylglycerol => Diglucosyldiacylglycerol. 3-D-Glucosyl-1,2-diacylglycerol + UDP-glucose <=> Diglucosyldiacylglycerol + UDP (R04377, EC 2.4.1.315). Catalysed by processive 1,2-diacylglycerol beta-glucosyltransferase: ugtP.
- Diglucosyldiacylglycerol => Glycerophosphoglycoglycerolipid. Phosphatidylglycerol + Diglucosyldiacylglycerol <=> 1,2-Diacyl-sn-glycerol + Glycerophosphoglycoglycerolipid (R05081, EC 2.7.8.20). Catalysed by lipoteichoic acid synthase: ltaS (SAMEA4384403_2098).
- alpha-Kojibiosyldiacylglycerol => Glycerophosphoglycoglycerolipid. Phosphatidylglycerol + alpha-Kojibiosyldiacylglycerol <=> 1,2-Diacyl-sn-glycerol + Glycerophosphoglycoglycerolipid (R10849, EC 2.7.8.20). Catalysed by lipoteichoic acid synthase: ltaS.
- Glycerone => Glycerone phosphate. Phosphoenolpyruvate + Glycerone <=> Pyruvate + Glycerone phosphate (R01012, EC 2.7.1.121). Catalysed by phosphoenolpyruvate---glycerone phosphotransferase subunit DhaK: dhaK_2 (SAMEA4384403_1611), dhaK_1 (SAMEA4384403_0582); phosphoenolpyruvate---glycerone phosphotransferase subunit DhaL: dhaL_2 (SAMEA4384403_1610), dhaL_1 (SAMEA4384403_0583); phosphoenolpyruvate---glycerone phosphotransferase subunit DhaM: dhaM (SAMEA4384403_0584).
- D-Glyceraldehyde <=> D-Glycerate. D-Glyceraldehyde + NAD+ + H2O <=> D-Glycerate + NADH + H+ (R01752, EC 1.2.1.3). Catalysed by aldehyde dehydrogenase (NAD+): SAMEA4384403_0632.
- D-Glycerate => 2-Phospho-D-glycerate. D-Glycerate + ATP <=> 2-Phospho-D-glycerate + ADP (R08572, EC 2.7.1.165). Catalysed by glycerate 2-kinase: glxK_2 (SAMEA4384403_2074), glxK_1 (SAMEA4384403_0509).
- Acyl-[acyl-carrier protein] => Acyl phosphate. Acyl-[acyl-carrier protein] + Orthophosphate <=> Acyl phosphate + Acyl-carrier protein (R12240, EC 2.3.1.274). Catalysed by phosphate acyltransferase: plsX (SAMEA4384403_1585).

This pathway is Glycerolipid metabolism - Mammaliicoccus stepanovicii.
KEGG pathway sste00561
Class: Metabolism > Lipid metabolism
